phytochromobilin biosynthesis

Organism: Brassica rapa ssp. Pekinensis
Source: ChinesecabbageCyc enzyme list, placed on PMN pathways by enzyme name (computationally predicted pathway/genome database)

Identifier: PWY-7170
Pathway class: Cofactor, Carrier, and Vitamin Biosynthesis
Linked pathways: protoheme -> heme b biosynthesis I (aerobic)
Evidence in the reference record: experimental
References: PMID 16428602

Summary (from the reference record of this pathway):
Phytochromes are photoreceptors that respond to red and far-red light in photosynthetic organisms. Phytochromes are dimeric proteins with each monomer covalently attached with a bilin chromophore [PMID 16387836, 20534495]. The plant bilin chromophore (3E)-phytochromobilin is synthesized from heme in the chloroplast. The assembly of phytochrome occurs in the cytoplasm. The committed step in phytochromobilin biosynthesis is catalyzed by heme oxygenase (HO). Although HOs with other regiospecificities were known from bacteria and insects, the Arabidopsis HOs were shown to only produce biliverdin (BV) IXalpha isomer from heme [PMID 19860740]. BV is subsequently reduced in plants to (3Z)- and (3E)-phytochromobilin [PMID 7744741]. It's not clear whether the isomerization of (3Z) to (3E)-phytochromobilin is enzyme catalyzed or spontaneous. Different BV reductases with unique double bond specificities found in different organisms divert BV to distinct end products, such as bilirubin in mammals, phycocyanobilin and phycoerythrobilin in cyanobacteria and red algae, and phytochromobilin in plants and green algae [PMID 11283349].

Reactions in order:
1. protoheme + 3 dioxygen + 6 reduced ferredoxin [iron-sulfur] cluster + 8 H+ => biliverdin-IX-α + Fe2+ + carbon monoxide + 6 oxidized ferredoxin [iron-sulfur] cluster + 3 H2O (EC 1.14.15.20; RXN-17523)
   enzyme: heme oxygenase, encoded by BRAA09G018870.3.5C, BRAA09G018890.3.5C, BRAA09G033830.3.5C, BRAA09G037460.3.5C, BRAA07G018310.3.5C
2. biliverdin-IX-α + 2 reduced ferredoxin [iron-sulfur] cluster + 2 H+ => (3Z)-phytochromobilin + 2 oxidized ferredoxin [iron-sulfur] cluster (EC 1.3.7.4; 1.3.7.4-RXN)
   enzyme: phytochromobilin:ferredoxin oxidoreductase, encoded by BRAA03G034510.3.5C, BRAA05G038250.3.5C
3. (3Z)-phytochromobilin => (3E)-phytochromobilin (EC 5.2.1; RXN-13968)
   no enzyme is linked to this step in the database

Genes (7): BRAA09G018870.3.5C, BRAA09G018890.3.5C, BRAA09G033830.3.5C, BRAA09G037460.3.5C, BRAA07G018310.3.5C, BRAA03G034510.3.5C, BRAA05G038250.3.5C
